Organism: Caulobacter vibrioides CB15, genome GCF_000006905.1 (Alphaproteobacteria); 11 of 16 orthologous groups of one pathway present.

- GltA, Citrate synthase (COG0372; EC 2.3.3.16): CC_RS09930 (WP_010919772.1, 426 aa), CC_RS19020 (WP_010921469.1, 361 aa), CC_RS19025 (WP_015923330.1, 392 aa)
- AcnA, Aconitase A (COG1048; EC 4.2.1.3): CC_RS19140 (WP_010921494.1, 895 aa)
- Icd, Isocitrate dehydrogenase (COG0538; EC 1.1.1.42): CC_RS13160 (WP_010920379.1, 403 aa)
- LeuB, Isocitrate dehydrogenase (COG0473; EC 1.1.1.42): CC_RS01005 (WP_010918082.1, 350 aa)
- SucA, 2-oxoglutarate dehydrogenase complex, dehydrogenase (E1) component (COG0567; EC 1.2.4.2): CC_RS01750 (WP_010918228.1, 987 aa)
- SucD, Succinyl-CoA synthetase, alpha subunit (COG0074; EC 6.2.1.5): CC_RS01745 (WP_010918227.1, 294 aa)
- SucC, Succinyl-CoA synthetase, beta subunit (COG0045; EC 6.2.1.5): CC_RS01740 (WP_010918226.1, 399 aa)
- SdhA, Succinate dehydrogenase, flavoprotein subunit (COG1053; EC 1.3.5.1): CC_RS18440 (WP_024265974.1, 595 aa)
- SdhB/FrdB, Succinate dehydrogenase, Fe-S protein subunit (COG0479; EC 1.3.5.1): CC_RS18435 (WP_010921355.1, 260 aa)
- FumC, Fumarase hydratase, class II (COG0114; EC 4.2.1.2): CC_RS11010 (WP_010919970.1, 463 aa)
- Mdh, Malate dehydrogenase (COG0039; EC 1.1.1.37): CC_RS19085 (WP_010921482.1, 320 aa)
Not found in this genome: AcnB (COG1049), IcdM (COG2838), TtdA (COG1951), FumA (COG1838), AllD (COG2055)

Pathway or system: TCA cycle.
